# Tetracycline biosynthesis - Streptomyces phaeolivaceus
KEGG pathway sphv00253
Organism: Streptomyces phaeolivaceus (Prokaryotes > Bacteria > Actinomycetota > Streptomyces)
Genes are placed on KEGG's reference pathway by orthology. The organism may not use every step.
Class: Metabolism > Metabolism of terpenoids and polyketides

Tetracyclines are aromatic polyketide antibiotics produced by Streptomyces species via type II polyketide synthases (PKSs). Tetracyclines contain a linear tetracyclic skeleton, which is formed from a malonamate starter unit and malonyl-CoA extender units through a common polyketide pathway. This diagram shows biosynthesis of naturally occurring tetracyclines (tetracycline, oxytetracycline and chlortetracycline) via a common intermediate anhydrotetracycline.

Reactions:
* Pretetramid => 6-Methylpretetramide. S-Adenosyl-L-methionine + Pretetramid <=> S-Adenosyl-L-homocysteine + 6-Methylpretetramide (R09189, EC 2.1.1.-). Catalysed by C-methyltransferase: F9278_25490.

Other genes on the map:
* F9278_28180: flavin reductase family protein [K21297; EC 1.5.1.36]
